Triacylglycerol biosynthesis in Mycobacterium palustre

Class: Glycerolipid metabolism. Proteins placed by automatic annotation (unreviewed entries).

Member: diacylglycerol O-acyltransferase (EC 2.3.1.20). Genes: AWC19_20935 (A0A1X1Z2D1), AWC19_17865 (A0A1X1Z5T3), AWC19_16435 (A0A1X1Z8E9), AWC19_07200 (A0A1X1ZPK1), AWC19_05915 (A0A1X1ZRE2), AWC19_05505 (A0A1X1ZRT8), AWC19_04600 (A0A1X1ZSM1)
  an acyl-CoA + a 1,2-diacyl-sn-glycerol = a triacyl-sn-glycerol + CoA [RHEA:10868]
